A KEGG organism pathway
Organism: Coprinopsis cinerea (gray shag) (Eukaryotes > Fungi > Basidiomycetes > Agaricomycetes)
The steps and any description are KEGG's general ones. This genome's genes are matched to them by orthology.

[Interactions and regulation (reference wiring, genes placed by orthology)]
  CC1G_15423 [VAMP4] activates CC1G_04315 [STX1B_2_3]/CC1G_11937 [STX1B_2_3].
  CC1G_15423 [VAMP4] activates the complex of CC1G_01893 [STX16] + CC1G_10503 [VTI1]/CC1G_00207 [VTI1].
  CC1G_09913 [YKT6] activates the complex of CC1G_10503 [VTI1]/CC1G_00207 [VTI1] + CC1G_06483 [STX8]/CC1G_06754 [VAM7].
  CC1G_00017 [SEC22] activates the complex of CC1G_03557 [SEC20] + CC1G_00222 [STX18].

[Genes]
  CC1G_04315: syntaxin [K08486]
  CC1G_11937: hypothetical protein [K08486]
  CC1G_01893: t-SNARE [K08489]
  CC1G_01785: integral membrane protein sed5 [K08490]
  CC1G_00222: hypothetical protein [K08492]
  CC1G_10503: hypothetical protein [K08493]
  CC1G_00207: t-SNARE VTI1 [K08493]
  CC1G_13714: hypothetical protein [K08495]
  CC1G_11830: synaptobrevin [K08496]
  CC1G_03557: hypothetical protein [K08497]
  CC1G_06483: soluble N-ethylmaleimide-sensitive factor attachment protein receptor [K08501]
  CC1G_06754: hypothetical protein [K08502]
  CC1G_15423: hypothetical protein [K08513]
  CC1G_07280: vesicle-associated membrane protein 712 [K08515]
  CC1G_09913: vesicle membrane protein with acyltransferase activity [K08516]
  CC1G_00017: protein transporter SEC22 [K08517]

This pathway is SNARE interactions in vesicular transport - Coprinopsis cinerea (gray shag).
KEGG pathway cci04130
Class: Genetic Information Processing > Folding, sorting and degradation
